Phenylalanine metabolism in Corynebacterium jeddahense JCB
Subsystem of AGORA2 Corynebacterium jeddahense JCB, a genome-scale metabolic model of Corynebacterium jeddahense JCB, version 2.01. It holds 10 reactions and 9 genes.

- D-Erythrose 4-phosphate + H2O + Phosphoenolpyruvate -> 2-Dehydro-3-deoxy-D-arabino-heptonate 7-phosphate + phosphate in the cytosol. 3-deoxy-D-arabino-heptulosonate 7-phosphate synthetase (EC 4.1.2.15), encoded by unknown gene and TY08_RS10290 and unknown gene. MetaNetX MNXR1486.
- 2-Dehydro-3-deoxy-D-arabino-heptonate 7-phosphate -> 3-Dehydroquinate + phosphate in the cytosol. 3-dehydroquinate synthase (EC 4.2.3.4), encoded by TY08_RS00815. MetaNetX MNXR1594.
- 3-Dehydroquinate -> 3-Dehydroshikimate + H2O in the cytosol. 3-dehydroquinate dehydratase, irreversible (EC 4.2.1.10), encoded by TY08_RS00820. MetaNetX MNXR55233.
- 3-Dehydroshikimate + H+ + NADPH <-> NADP+ + Shikimate in the cytosol. shikimate dehydrogenase (EC 1.1.1.25), encoded by TY08_RS00795. MetaNetX MNXR55917.
- ATP + Shikimate -> ADP + H+ + Shikimate 5-phosphate in the cytosol. shikimate kinase (EC 2.7.1.71), encoded by TY08_RS00810. MetaNetX MNXR4842.
- Phosphoenolpyruvate + Shikimate 5-phosphate <-> 5-O-(1-Carboxyvinyl)-3-phosphoshikimate + phosphate in the cytosol. 3-phosphoshikimate 1-carboxyvinyltransferase (EC 2.5.1.19), encoded by TY08_RS04695. MetaNetX MNXR4464.
- 5-O-(1-Carboxyvinyl)-3-phosphoshikimate -> chorismate + phosphate in the cytosol. chorismate synthase (EC 4.2.3.5), encoded by TY08_RS00805. MetaNetX MNXR1160.
- L-Arogenate + Oxaloacetate <-> L-aspartate + Prephenate in the cytosol. L-arogenate:2-oxoglutarate aminotransferase (EC 2.6.1.57), encoded by TY08_RS01675. MetaNetX MNXR8691.
- H+ + Prephenate -> CO2 + H2O + keto-phenylpyruvate in the cytosol. prephenate dehydratase (EC 4.2.1.51), encoded by TY08_RS10035. MetaNetX MNXR4404.
- 2-Oxoglutarate + L-phenylalanine <-> L-glutamate + keto-phenylpyruvate in the cytosol. Phenylalanine Transaminase (EC 2.6.1.1, 2.6.1.42, 2.6.1.5, 2.6.1.57, 2.6.1.58, 2.6.1.9), encoded by unknown gene and TY08_RS01675. Rhea 25155; KEGG R00694; MetaNetX MNXR102631.

Genes: TY08_RS00805, TY08_RS10290, TY08_RS00815, TY08_RS00820, TY08_RS01675, TY08_RS10035, TY08_RS04695, TY08_RS00795, TY08_RS00810